Carbohydrate-active enzymes of one genome, by CAZy family (locus or protein name [GenBank protein]).
Glycoside Hydrolases (GH) in 196 proteins; GlycosylTransferases (GT) in 77 proteins; Polysaccharide Lyases (PL) in 7 proteins; Carbohydrate Esterases (CE) in 19 proteins; Auxiliary Activitys (AA) in 1 proteins; Carbohydrate-Binding Modules (CBM) in 105 proteins

GH1 (5): N8I84_13820 [UXY19690.1]; N8I84_15460 [UXY19964.1]; N8I84_38970 [UXY24026.1]; N8I84_30680 [UXY22584.1]; N8I84_01365 [UXY17562.1]
GH2 (5): N8I84_04410 [UXY18050.1]; N8I84_40155 [UXY24204.1]; N8I84_40320 [UXY24229.1]; N8I84_01315 [UXY17552.1]; N8I84_31000 [UXY22642.1]
GH3 (4): N8I84_04335 [UXY18035.1]; N8I84_26440 [UXY21841.1]; N8I84_15240 [UXY19927.1]; N8I84_38790 [UXY23992.1]
GH3+CBM6 (4): N8I84_28660 [UXY22224.1]; N8I84_33030 [UXY22986.1]; N8I84_34675 (fragment) [UXY23274.1]; N8I84_38960 [UXY24024.1]
GH3+CBM92+CBM6 (1): N8I84_16295 [UXY20107.1]
GH4 (3): N8I84_33765 [UXY23114.1]; N8I84_01345 [UXY17558.1]; N8I84_14565 [UXY19817.1]
GH5 (1): N8I84_37435 [UXY23745.1]
GH5+CBM46 (2): N8I84_34630 [UXY23265.1]; N8I84_33005 [UXY22983.1]
GH6 (3): N8I84_34340 [UXY23218.1]; N8I84_34335 [UXY23217.1]; N8I84_15635 [UXY19991.1]
GH10 (1): N8I84_04315 [UXY18032.1]
GH10+CBM13+GH62 (1): N8I84_21555 [UXY20983.1]
GH12 (2): N8I84_33915 [UXY23141.1]; N8I84_28695 [UXY22231.1]
GH13 (13): N8I84_36680 [UXY23615.1]; N8I84_01280 [UXY17545.1]; N8I84_30615 (TreY) [UXY22571.1]; N8I84_12290 [UXY19419.1]; N8I84_12295 [UXY19420.1]; N8I84_27475 (TreS) [UXY22029.1]; N8I84_16255 [UXY20100.1]; N8I84_04815 [UXY18123.1]; N8I84_12380 [UXY19436.1]; N8I84_10770 [UXY19143.1]; N8I84_02710 [UXY17768.1]; N8I84_04810 (TreS) [UXY18122.1]; N8I84_27480 [UXY22030.1]
GH13+CBM41+CBM41+CBM48+GH13 (1): N8I84_12285 (PulA) [UXY19418.1]
GH15 (3): N8I84_35995 [UXY23495.1]; N8I84_09780 [UXY24467.1]; N8I84_10190 [UXY19041.1]
GH16+CBM6 (1): N8I84_33675 [UXY23102.1]
GH18+CBM13 (1): N8I84_33170 [UXY23012.1]
GH20 (2): N8I84_24695 [UXY21530.1]; N8I84_16165 [UXY20084.1]
GH23 (1): N8I84_19520 [UXY20662.1]
GH25 (1): N8I84_27610 [UXY22053.1]
GH26 (1): N8I84_24060 [UXY21426.1]
GH27 (1): N8I84_38950 [UXY24022.1]
GH27+CBM13 (2): N8I84_33900 [UXY23138.1]; N8I84_34370 [UXY24748.1]
GH27+CBM35 (1): N8I84_05740 [UXY18279.1]
GH27+CBMnc+CBM13 (1): N8I84_17150 [UXY20248.1]
GH28 (1): N8I84_36805 [UXY23637.1]
GH29 (1): N8I84_33775 [UXY23116.1]
GH29+CBM13 (1): N8I84_38940 [UXY24020.1]
GH29+CBM32+CBM13 (1): N8I84_32995 [UXY22981.1]
GH30 (1): N8I84_15710 [UXY20003.1]
GH30+CBM13 (2): N8I84_27980 [UXY22117.1]; N8I84_31020 [UXY22646.1]
GH31 (6): N8I84_38975 (YicI) [UXY24027.1]; N8I84_16285 (YicI) [UXY20106.1]; N8I84_28700 [UXY22232.1]; N8I84_07575 [UXY18603.1]; N8I84_34625 [UXY23264.1]; N8I84_33035 [UXY22987.1]
GH32 (3): N8I84_40700 (fragment) [UXY24286.1]; N8I84_02735 [UXY17773.1]; N8I84_00345 [UXY17398.1]
GH32+CBM38 (1): N8I84_18060 [UXY20409.1]
GH35 (1): N8I84_13380 [UXY19613.1]
GH35+CBM51 (1): N8I84_38640 [UXY23967.1]
GH36 (5): N8I84_33015 [UXY22984.1]; N8I84_34310 [UXY23212.1]; N8I84_20015 (fragment) [UXY20731.1]; N8I84_05770 [UXY18285.1]; N8I84_34645 [UXY23268.1]
GH38 (3): N8I84_01320 [UXY17553.1]; N8I84_33770 [UXY23115.1]; N8I84_38760 [UXY23987.1]
GH39 (1): N8I84_09530 [UXY18934.1]
GH39+CBM35+CBM35+CBM35 (1): N8I84_36295 [UXY23546.1]
GH42 (5): N8I84_36575 [UXY23597.1]; N8I84_20010 [UXY20730.1]; N8I84_28685 [UXY22229.1]; N8I84_06430 [UXY18395.1]; N8I84_33020 [UXY22985.1]
GH43 (1): N8I84_13385 [UXY19614.1]
GH43+CBM13 (3): N8I84_02605 [UXY17748.1]; N8I84_05365 [UXY18216.1]; N8I84_40050 [UXY24185.1]
GH43+CBM42 (4): N8I84_37675 [UXY23789.1]; N8I84_40825 [UXY24302.1]; N8I84_40815 [UXY24300.1]; N8I84_40060 [UXY24187.1]
GH43+CBM91 (4): N8I84_33010 [UXY24730.1]; N8I84_34635 [UXY23266.1]; N8I84_36760 [UXY23628.1]; N8I84_10485 [UXY19092.1]
GH43+CBM91+CBM13 (1): N8I84_40960 [UXY24325.1]
GH43+GH43 (1): N8I84_10445 [UXY19085.1]
GH46 (1): N8I84_05010 [UXY18156.1]
GH51 (6): N8I84_40455 [UXY24248.1]; N8I84_03035 [UXY17821.1]; N8I84_39990 [UXY24178.1]; N8I84_25080 [UXY21601.1]; N8I84_40160 [UXY24816.1]; N8I84_35990 [UXY23494.1]
GH51+CBM13 (1): N8I84_34640 [UXY23267.1]
GH54+CBM13 (2): N8I84_34580 [UXY24752.1]; N8I84_34355 [UXY23221.1]
GH54+CBM42 (3): N8I84_01440 [UXY17575.1]; N8I84_40820 [UXY24301.1]; N8I84_01445 [UXY17576.1]
GH59+CBM13 (1): N8I84_00570 [UXY17434.1]
GH63 (2): N8I84_36320 [UXY23551.1]; N8I84_13610 [UXY19652.1]
GH64 (1): N8I84_34050 [UXY23167.1]
GH65 (4): N8I84_37730 [UXY23800.1]; N8I84_01910 [UXY17646.1]; N8I84_36185 [UXY23526.1]; N8I84_32085 [UXY22831.1]
GH74 (2): N8I84_33920 [UXY23142.1]; N8I84_28680 [UXY22228.1]
GH75 (1): N8I84_32620 [UXY22922.1]
GH77 (1): N8I84_14505 (MalQ) [UXY19805.1]
GH78 (1): N8I84_02610 [UXY17749.1]
GH92 (2): N8I84_30210 [UXY22497.1]; N8I84_05845 [UXY18298.1]
GH93+CBM13 (1): N8I84_02635 [UXY17754.1]
GH93+CBM13+CBM13 (3): N8I84_38650 [UXY23969.1]; N8I84_25085 [UXY21602.1]; N8I84_40460 [UXY24249.1]
GH95 (2): N8I84_28690 [UXY22230.1]; N8I84_05755 [UXY18282.1]
GH97 (2): N8I84_40055 [UXY24186.1]; N8I84_33285 [UXY23033.1]
GH114 (2): N8I84_03440 [UXY17894.1]; N8I84_02430 [UXY17720.1]
GH115 (1): N8I84_23855 [UXY21388.1]
GH125 (1): N8I84_01840 [UXY17634.1]
GH127 (1): N8I84_37755 [UXY23805.1]
GH136 (1): N8I84_00565 [UXY17433.1]
GH141+CBM13 (2): N8I84_33060 [UXY22992.1]; N8I84_40955 [UXY24324.1]
GH141+GH141 (1): N8I84_36900 [UXY23653.1]
GH146+CBMnc (2): N8I84_33910 [UXY23140.1]; N8I84_40835 [UXY24303.1]
GH171 (1): N8I84_09330 [UXY18900.1]
GH176 (2): N8I84_13615 [UXY19653.1]; N8I84_29585 [UXY22386.1]
GH178 (1): N8I84_12890 [UXY19524.1]
GHnc (9): N8I84_10030 [UXY19013.1]; N8I84_11125 [UXY19207.1]; N8I84_26110 [UXY21788.1]; N8I84_31435 [UXY24711.1]; N8I84_17340 [UXY20283.1]; N8I84_01380 [UXY17565.1]; N8I84_23505 [UXY24632.1]; N8I84_01310 [UXY17551.1]; N8I84_01305 [UXY17550.1]
GHnc+CBM50 (4): N8I84_17030 [UXY20227.1]; N8I84_17025 [UXY20226.1]; N8I84_09695 [UXY18962.1]; N8I84_05885 [UXY18304.1]
GT1 (1): N8I84_38305 [UXY23907.1]
GT2 (26): N8I84_37555 [UXY23768.1]; N8I84_07760 [UXY18634.1]; N8I84_16415 [UXY24539.1]; N8I84_25235 [UXY21631.1]; N8I84_16460 [UXY20132.1]; N8I84_21650 [UXY21000.1]; N8I84_15625 [UXY19989.1]; N8I84_25225 [UXY21629.1]; N8I84_36120 [UXY23515.1]; N8I84_03995 [UXY17980.1]; N8I84_25295 [UXY21643.1]; N8I84_21225 [UXY20936.1]; N8I84_41025 [UXY24337.1]; N8I84_34860 [UXY23305.1]; N8I84_20260 [UXY20775.1]; N8I84_16455 [UXY20131.1]; N8I84_24075 [UXY21429.1]; N8I84_20870 [UXY20876.1]; N8I84_24055 [UXY21425.1]; N8I84_13650 [UXY19659.1]; N8I84_09510 [UXY18931.1]; N8I84_03990 [UXY17979.1]; N8I84_16385 [UXY20120.1]; N8I84_24795 [UXY21548.1]; N8I84_16730 [UXY20175.1]; N8I84_39030 [UXY24037.1]
GT4 (19): N8I84_39485 [UXY24109.1]; N8I84_07700 [UXY18624.1]; N8I84_34895 [UXY23310.1]; N8I84_19150 (MshA) [UXY20598.1]; N8I84_03945 [UXY17972.1]; N8I84_21665 [UXY21003.1]; N8I84_21645 [UXY20999.1]; N8I84_33550 [UXY23079.1]; N8I84_12900 [UXY24498.1]; N8I84_26095 [UXY21785.1]; N8I84_21670 [UXY24611.1]; N8I84_08300 [UXY18726.1]; N8I84_37560 [UXY23769.1]; N8I84_35245 [UXY23376.1]; N8I84_34935 [UXY23317.1]; N8I84_07695 [UXY18623.1]; N8I84_33610 (fragment) [UXY23089.1]; N8I84_05870 (GlgA) [UXY18302.1]; N8I84_14460 [UXY24513.1]
GT9 (1): N8I84_03960 (fragment) [UXY17974.1]
GT20 (2): N8I84_18875 [UXY20551.1]; N8I84_07890 [UXY18657.1]
GT28 (2): N8I84_03880 [UXY24398.1]; N8I84_11635 (MurG) [UXY19299.1]
GT32+GT2+GT62 (1): N8I84_13660 [UXY19661.1]
GT35 (1): N8I84_27490 [UXY22032.1]
GT39 (1): N8I84_17360 [UXY20287.1]
GT51 (7): N8I84_20695 [UXY20847.1]; N8I84_22220 [UXY21099.1]; N8I84_15935 [UXY20041.1]; N8I84_13115 [UXY24500.1]; N8I84_03465 [UXY24388.1]; N8I84_25530 [UXY21684.1]; N8I84_15845 [UXY20026.1]
GT81 (1): N8I84_18870 [UXY24567.1]
GT119 (4): N8I84_11640 (FtsW) [UXY19300.1]; N8I84_20975 [UXY20892.1]; N8I84_14250 (RodA) [UXY19762.1]; N8I84_26725 [UXY21891.1]
GTnc (8): N8I84_09665 [UXY18957.1]; N8I84_22480 [UXY21145.1]; N8I84_34230 [UXY24746.1]; N8I84_21655 [UXY21001.1]; N8I84_25275 [UXY21639.1]; N8I84_35210 [UXY23369.1]; N8I84_03940 [UXY17971.1]; N8I84_16650 [UXY20162.1]
PL1 (1): N8I84_10470 [UXY24477.1]
PL3 (1): N8I84_04140 [UXY18001.1]
PL9 (1): N8I84_10455 [UXY19087.1]
PL12 (1): N8I84_34910 [UXY23312.1]
PL26 (1): N8I84_08365 [UXY18737.1]
PL42 (1): N8I84_04680 [UXY18097.1]
PLnc (1): N8I84_19160 [UXY20600.1]
CE1 (2): N8I84_16300 [UXY20108.1]; N8I84_39995 [UXY24179.1]
CE1+CBM13 (1): N8I84_39980 [UXY24177.1]
CE4 (3): N8I84_02875 [UXY17796.1]; N8I84_38075 [UXY23863.1]; N8I84_03165 [UXY17846.1]
CE4+GT2 (1): N8I84_15840 [UXY20025.1]
CE7 (3): N8I84_05760 [UXY18283.1]; N8I84_36690 [UXY23617.1]; N8I84_38965 [UXY24025.1]
CE8 (2): N8I84_10460 [UXY19088.1]; N8I84_10465 [UXY19089.1]
CE9 (1): N8I84_18900 (NagA) [UXY20553.1]
CE12 (2): N8I84_10475 [UXY19090.1]; N8I84_30880 [UXY22620.1]
CE14 (2): N8I84_02560 [UXY17742.1]; N8I84_25210 (McA) [UXY21626.1]
CEnc+CBM13 (2): N8I84_02750 [UXY17776.1]; N8I84_34375 [UXY23222.1]
AA10 (1): N8I84_15605 [UXY19986.1]
CBM2 (1): N8I84_31040 [UXY22650.1]
CBM2+GH18 (2): N8I84_15470 [UXY19966.1]; N8I84_27180 [UXY21976.1]
CBM2+GH48 (1): N8I84_32595 [UXY22917.1]
CBM2+GH5 (1): N8I84_32600 [UXY22918.1]
CBM2+GH6 (1): N8I84_32605 [UXY22919.1]
CBM6 (1): N8I84_32760 [UXY22945.1]
CBM13 (10): N8I84_40375 [UXY24237.1]; N8I84_33000 [UXY22982.1]; N8I84_34835 (fragment) [UXY23301.1]; N8I84_32885 [UXY22964.1]; N8I84_18140 [UXY20424.1]; N8I84_21560 [UXY20984.1]; N8I84_39210 [UXY24068.1]; N8I84_33160 [UXY24731.1]; N8I84_02785 (fragment) [UXY24379.1]; N8I84_32890 [UXY22965.1]
CBM13+GH141 (1): N8I84_33040 [UXY22988.1]
CBM13+GH39 (1): N8I84_38870 [UXY24006.1]
CBM13+GH55 (1): N8I84_05335 [UXY24414.1]
CBM13+GH62 (2): N8I84_34380 [UXY23223.1]; N8I84_33905 [UXY23139.1]
CBM16+GH18 (2): N8I84_25380 [UXY21658.1]; N8I84_33780 [UXY23117.1]
CBM32+CBM32+CBM32+GH2 (1): N8I84_38745 [UXY23985.1]
CBM35 (1): N8I84_18910 [UXY20555.1]
CBM35+CBM35 (1): N8I84_41005 [UXY24334.1]
CBM35+GH39+CBM35+CBM35 (1): N8I84_05375 [UXY18218.1]
CBM42 (3): N8I84_40070 [UXY24815.1]; N8I84_40045 (fragment) [UXY24814.1]; N8I84_10650 [UXY19122.1]
CBM48+GH13 (4): N8I84_27465 (GlgB) [UXY22027.1]; N8I84_30620 (GlgX) [UXY22572.1]; N8I84_04800 (GlgB) [UXY18120.1]; N8I84_30595 (TreZ) [UXY22567.1]
CBM50+GHnc (1): N8I84_13365 [UXY19610.1]
CBM61+GH53 (1): N8I84_36580 [UXY23598.1]
CBM62 (1): N8I84_40150 [UXY24203.1]
CBM63 (1): N8I84_38955 [UXY24023.1]
CBM66+CBM66+CBM66+GH32+CBM66 (1): N8I84_00340 [UXY17397.1]
CBM108+CBM108 (1): N8I84_36810 [UXY24784.1]
CBMnc (2): N8I84_16850 [UXY20197.1]; N8I84_04395 [UXY18047.1]
CBMnc+GH39 (1): N8I84_37735 [UXY23801.1]

Together, these records describe Streptomyces cynarae HUAS 13-4.